Organism: Tenacibaculum holothuriorum. Proteins placed by automatic annotation (unreviewed entries).

Sub-pathway: L-glutamate from L-proline
Step 2 of 2: L-glutamate gamma-semialdehyde dehydrogenase (EC 1.2.1.88). Genes: WH52_03655 (A0A1Y2PE50)
  L-glutamate 5-semialdehyde + NAD(+) + H2O = L-glutamate + NADH + 2 H(+) [RHEA:30235]

Pathway: L-proline degradation into L-glutamate (amino-acid degradation) in Tenacibaculum holothuriorum.
